Valine, leucine and isoleucine degradation - Bacillus bombysepticus
KEGG pathway bby00280
Organism: Bacillus bombysepticus (Prokaryotes > Bacteria > Bacilli > Bacillus)
The steps and any description are KEGG's general ones. This genome's genes are matched to them by orthology.
Class: Metabolism > Amino acid metabolism

[Leucine degradation, leucine => acetoacetate + acetyl-CoA (module M00036, partly present)]
1) L-Leucine <=> 4-Methyl-2-oxopentanoate. L-Leucine + 2-Oxoglutarate <=> 4-Methyl-2-oxopentanoate + L-Glutamate (R01090, EC 2.6.1.42). Catalysed by branched-chain amino acid aminotransferase: CY96_06150, CY96_08375.
2) 4-Methyl-2-oxopentanoate + Enzyme N6-(lipoyl)lysine => [Dihydrolipoyllysine-residue (2-methylpropanoyl)transferase] S-(3-methylbutanoyl)dihydrolipoyllysine. 4-Methyl-2-oxopentanoate + Thiamin diphosphate <=> 3-Methyl-1-hydroxybutyl-ThPP + CO2 (R07601, EC 1.2.4.4). Catalysed by 2-oxoisovalerate dehydrogenase E1 component subunit alpha: CY96_19900; 2-oxoisovalerate dehydrogenase E1 component subunit beta: CY96_19895. Then: 3-Methyl-1-hydroxybutyl-ThPP + Enzyme N6-(lipoyl)lysine <=> [Dihydrolipoyllysine-residue (2-methylpropanoyl)transferase] S-(3-methylbutanoyl)dihydrolipoyllysine + Thiamin diphosphate (R07602, EC 1.2.4.4). Catalysed by 2-oxoisovalerate dehydrogenase E1 component subunit alpha: CY96_19900; 2-oxoisovalerate dehydrogenase E1 component subunit beta: CY96_19895.
3) [Dihydrolipoyllysine-residue (2-methylpropanoyl)transferase] S-(3-methylbutanoyl)dihydrolipoyllysine => 3-Methylbutanoyl-CoA + Enzyme N6-(dihydrolipoyl)lysine. 3-Methylbutanoyl-CoA + Enzyme N6-(dihydrolipoyl)lysine <=> CoA + [Dihydrolipoyllysine-residue (2-methylpropanoyl)transferase] S-(3-methylbutanoyl)dihydrolipoyllysine (R04097, EC 2.3.1.168). Catalysed by 2-oxoisovalerate dehydrogenase E2 component (dihydrolipoyl transacylase): CY96_19890.
4) Enzyme N6-(dihydrolipoyl)lysine => Enzyme N6-(lipoyl)lysine. Enzyme N6-(dihydrolipoyl)lysine + NAD+ <=> Enzyme N6-(lipoyl)lysine + NADH + H+ (R07618, EC 1.8.1.4). Catalysed by dihydrolipoyl dehydrogenase: acoL (CY96_12630), CY96_18930, CY96_19905.
5) From the product of step 3: 3-Methylbutanoyl-CoA => 3-Methylcrotonyl-CoA. Reaction R04095. No gene is listed for this step.
6) 3-Methylcrotonyl-CoA => 3-Methylglutaconyl-CoA. Reaction R04138. No gene is listed for this step.
7) 3-Methylglutaconyl-CoA <=> (S)-3-Hydroxy-3-methylglutaryl-CoA. Reaction R02085. No gene is listed for this step.
8) (S)-3-Hydroxy-3-methylglutaryl-CoA => Acetoacetate. (S)-3-Hydroxy-3-methylglutaryl-CoA <=> Acetyl-CoA + Acetoacetate (R01360, EC 4.1.3.4). Catalysed by hydroxymethylglutaryl-CoA lyase: CY96_11495.

[Further reactions]
(S)-Methylmalonyl-CoA <=> (R)-Methylmalonyl-CoA. (R)-Methylmalonyl-CoA <=> (S)-Methylmalonyl-CoA (R02765, EC 5.1.99.1). Catalysed by methylmalonyl-CoA/ethylmalonyl-CoA epimerase: CY96_08650.
L-Leucine <=> 4-Methyl-2-oxopentanoate. L-Leucine + H2O + NAD+ <=> 4-Methyl-2-oxopentanoate + Ammonia + NADH + H+ (R01088, EC 1.4.1.9). Catalysed by leucine dehydrogenase: CY96_19915.
3-Methyl-2-oxobutanoic acid + Thiamin diphosphate => 2-Methyl-1-hydroxypropyl-ThPP. 3-Methyl-2-oxobutanoic acid + Thiamin diphosphate <=> 2-Methyl-1-hydroxypropyl-ThPP + CO2 (R07599, EC 1.2.4.4). Catalysed by 2-oxoisovalerate dehydrogenase E1 component subunit alpha: CY96_19900; 2-oxoisovalerate dehydrogenase E1 component subunit beta: CY96_19895.
2-Methyl-1-hydroxypropyl-ThPP + Enzyme N6-(lipoyl)lysine <=> [Dihydrolipoyllysine-residue (2-methylpropanoyl)transferase] S-(2-methylpropanoyl)dihydrolipoyllysine + Thiamin diphosphate (R07600, EC 1.2.4.4). Catalysed by 2-oxoisovalerate dehydrogenase E1 component subunit alpha: CY96_19900; 2-oxoisovalerate dehydrogenase E1 component subunit beta: CY96_19895.
(S)-3-Methyl-2-oxopentanoic acid + Thiamin diphosphate => 2-Methyl-1-hydroxybutyl-ThPP. (S)-3-Methyl-2-oxopentanoic acid + Thiamin diphosphate <=> 2-Methyl-1-hydroxybutyl-ThPP + CO2 (R07603, EC 1.2.4.4). Catalysed by 2-oxoisovalerate dehydrogenase E1 component subunit alpha: CY96_19900; 2-oxoisovalerate dehydrogenase E1 component subunit beta: CY96_19895.
Enzyme N6-(lipoyl)lysine + 2-Methyl-1-hydroxybutyl-ThPP => [Dihydrolipoyllysine-residue (2-methylpropanoyl)transferase] S-(2-methylbutanoyl)dihydrolipoyllysine + Thiamin diphosphate. 2-Methyl-1-hydroxybutyl-ThPP + Enzyme N6-(lipoyl)lysine <=> [Dihydrolipoyllysine-residue (2-methylpropanoyl)transferase] S-(2-methylbutanoyl)dihydrolipoyllysine + Thiamin diphosphate (R07604, EC 1.2.4.4). Catalysed by 2-oxoisovalerate dehydrogenase E1 component subunit alpha: CY96_19900; 2-oxoisovalerate dehydrogenase E1 component subunit beta: CY96_19895.
[Dihydrolipoyllysine-residue (2-methylpropanoyl)transferase] S-(2-methylbutanoyl)dihydrolipoyllysine => (S)-2-Methylbutanoyl-CoA + Enzyme N6-(dihydrolipoyl)lysine. (S)-2-Methylbutanoyl-CoA + Enzyme N6-(dihydrolipoyl)lysine <=> CoA + [Dihydrolipoyllysine-residue (2-methylpropanoyl)transferase] S-(2-methylbutanoyl)dihydrolipoyllysine (R03174, EC 2.3.1.168). Catalysed by 2-oxoisovalerate dehydrogenase E2 component (dihydrolipoyl transacylase): CY96_19890.
(S)-2-Methylbutanoyl-CoA => 2-Methylbut-2-enoyl-CoA. (S)-2-Methylbutanoyl-CoA + Acceptor <=> 2-Methylbut-2-enoyl-CoA + Reduced acceptor (R03172, EC 1.3.8.1). Catalysed by butyryl-CoA dehydrogenase: CY96_25835.
2-Methylacetoacetyl-CoA => Propanoyl-CoA + Acetyl-CoA. Propanoyl-CoA + Acetyl-CoA <=> CoA + 2-Methylacetoacetyl-CoA (R00927, EC 2.3.1.16). Catalysed by acetyl-CoA acyltransferase: CY96_24195.
Acetyl-CoA <=> Acetoacetyl-CoA. 2 Acetyl-CoA <=> CoA + Acetoacetyl-CoA (R00238, EC 2.3.1.16, 2.3.1.9). Catalysed by acetyl-CoA C-acetyltransferase: CY96_17120, CY96_19205, CY96_25850; acetyl-CoA acyltransferase: CY96_24195.
[Dihydrolipoyllysine-residue (2-methylpropanoyl)transferase] S-(2-methylpropanoyl)dihydrolipoyllysine => 2-Methylpropanoyl-CoA + Enzyme N6-(dihydrolipoyl)lysine. 2-Methylpropanoyl-CoA + Enzyme N6-(dihydrolipoyl)lysine <=> CoA + [Dihydrolipoyllysine-residue (2-methylpropanoyl)transferase] S-(2-methylpropanoyl)dihydrolipoyllysine (R02662, EC 2.3.1.168). Catalysed by 2-oxoisovalerate dehydrogenase E2 component (dihydrolipoyl transacylase): CY96_19890.
2-Methylpropanoyl-CoA => 2-Methylprop-2-enoyl-CoA. 2-Methylpropanoyl-CoA + Acceptor <=> 2-Methylprop-2-enoyl-CoA + Reduced acceptor (R02661, EC 1.3.8.1). Catalysed by butyryl-CoA dehydrogenase: CY96_25835.
(S)-3-Hydroxyisobutyrate <=> (S)-Methylmalonate semialdehyde. (S)-3-Hydroxyisobutyrate + NAD+ <=> (S)-Methylmalonate semialdehyde + NADH + H+ (R05066, EC 1.1.1.31). Catalysed by 3-hydroxyisobutyrate dehydrogenase: CY96_10575.
(S)-Methylmalonate semialdehyde => Methylmalonate. (S)-Methylmalonate semialdehyde + NAD+ + H2O <=> Methylmalonate + NADH + H+ (R03869, EC 1.2.1.3). Catalysed by aldehyde dehydrogenase (NAD+): CY96_05595, CY96_12925, CY96_16765.
L-Valine <=> 3-Methyl-2-oxobutanoic acid. L-Valine + 2-Oxoglutarate <=> 3-Methyl-2-oxobutanoic acid + L-Glutamate (R01214, EC 2.6.1.42). Catalysed by branched-chain amino acid aminotransferase: CY96_06150, CY96_08375.
L-Valine <=> 3-Methyl-2-oxobutanoic acid. L-Valine + H2O + NAD+ <=> 3-Methyl-2-oxobutanoic acid + Ammonia + NADH + H+ (R01434, EC 1.4.1.9). Catalysed by leucine dehydrogenase: CY96_19915.
2-Methyl-3-oxopropanoate => Propanoyl-CoA. 2-Methyl-3-oxopropanoate + CoA + NAD+ <=> Propanoyl-CoA + CO2 + NADH + H+ (R00922, EC 1.2.1.27). Catalysed by malonate-semialdehyde dehydrogenase (acetylating) / methylmalonate-semialdehyde dehydrogenase: CY96_10580.
L-Isoleucine => (S)-3-Methyl-2-oxopentanoic acid. L-Isoleucine + H2O + Oxygen <=> (S)-3-Methyl-2-oxopentanoic acid + Ammonia + Hydrogen peroxide (R02197, EC 1.4.3.2). Catalysed by L-amino-acid oxidase: CY96_08710, CY96_09165.
L-Isoleucine <=> (S)-3-Methyl-2-oxopentanoic acid. L-Isoleucine + 2-Oxoglutarate <=> (S)-3-Methyl-2-oxopentanoic acid + L-Glutamate (R02199, EC 2.6.1.42). Catalysed by branched-chain amino acid aminotransferase: CY96_06150, CY96_08375.
L-3-Aminoisobutanoate <=> (S)-Methylmalonate semialdehyde. L-3-Aminoisobutanoate + 2-Oxoglutarate <=> (S)-Methylmalonate semialdehyde + L-Glutamate (R04188, EC 2.6.1.22). Catalysed by 4-aminobutyrate aminotransferase / (S)-3-amino-2-methylpropionate transaminase / 5-aminovalerate transaminase: CY96_00950.

[Compounds on the reference map, across all species]
Acetyl-CoA; Thiamin diphosphate; Succinyl-CoA; Propanoyl-CoA; L-Leucine; 3-Methyl-2-oxobutanoic acid; Acetoacetate; L-Valine; 4-Methyl-2-oxopentanoate; Acetoacetyl-CoA; 2-Methyl-3-oxopropanoate; (S)-3-Hydroxy-3-methylglutaryl-CoA; L-Isoleucine; 2-Methylpropanoyl-CoA; (S)-3-Methyl-2-oxopentanoic acid; (S)-Methylmalonyl-CoA; (R)-3-Amino-2-methylpropanoate; (R)-Methylmalonyl-CoA; Methylmalonate; 3-Methylbutanoyl-CoA; 3-Methylcrotonyl-CoA; 3-Methylglutaconyl-CoA; L-3-Aminoisobutanoate; 2-Methylacetoacetyl-CoA; 2-Methylbut-2-enoyl-CoA; 2-Methylprop-2-enoyl-CoA; (2S,3S)-3-Hydroxy-2-methylbutanoyl-CoA; Branched chain fatty acid; 3-Hydroxyisovaleryl-CoA; (S)-3-Hydroxyisobutyryl-CoA; (S)-3-Hydroxyisobutyrate; (S)-Methylmalonate semialdehyde; Enzyme N6-(lipoyl)lysine; Enzyme N6-(dihydrolipoyl)lysine; 3-Methyl-1-hydroxybutyl-ThPP; [Dihydrolipoyllysine-residue (2-methylpropanoyl)transferase] S-(3-methylbutanoyl)dihydrolipoyllysine; 2-Methyl-1-hydroxypropyl-ThPP; [Dihydrolipoyllysine-residue (2-methylpropanoyl)transferase] S-(2-methylpropanoyl)dihydrolipoyllysine; 2-Methyl-1-hydroxybutyl-ThPP; [Dihydrolipoyllysine-residue (2-methylpropanoyl)transferase] S-(2-methylbutanoyl)dihydrolipoyllysine; (S)-2-Methylbutanoyl-CoA; 3-Hydroxyisovalerate

[Related pathways]
Citrate cycle (TCA cycle); Pyrimidine metabolism; Valine, leucine and isoleucine biosynthesis; Propanoate metabolism; Terpenoid backbone biosynthesis
